Organism: Phyllostachys heterocycla
Source: PlantRegMap
Method: promoter scan with the factor's binding motif, no further support

Genes with the motif in their promoter (244):
PH01003272G0100, PH01001172G0320, PH01000933G0100, PH01001523G0410, PH01007401G0010, PH01000021G0790, PH01000030G0550, PH01004144G0120, PH01000012G1250, PH01000076G1640, PH01000495G0600, PH01003896G0140, PH01001986G0150, PH01001795G0440, PH01001730G0060, PH01083011G0010, PH01000145G0050, PH01000612G0220, PH01000096G0170, PH01001853G0280, PH01238085G0010, PH01002084G0090, PH01000000G1220, PH01000614G0210, PH01002521G0110,
PH01000011G2990, PH01000899G0140, PH01000032G1580, PH01002025G0150, PH01000685G0570, PH01000377G0580, PH01000716G0450, PH01000000G0560, PH01004539G0070, PH01002597G0010, PH01000277G0360, PH01000581G0310, PH01000281G0480, PH01000776G0230, PH01000220G1120, PH01001510G0310, PH01000503G0190, PH01003535G0170, PH01001376G0360, PH01000291G0960, PH01000511G0240, PH01001831G0040, PH01000773G0320, PH01000058G1830, PH01003455G0030,
PH01004062G0120, PH01000113G0130, PH01000394G0500, PH01000165G1430, PH01000437G0730, PH01000068G0630, PH01001118G0500, PH01000947G0420, PH01000796G0480, PH01000993G0340, PH01000204G0780, PH01000706G0050, PH01000736G0420, PH01001737G0170, PH01000332G0050, PH01002611G0110, PH01002743G0140, PH01001195G0020, PH01000068G0840, PH01004535G0070, PH01000999G0470, PH01000500G0010, PH01000943G0140, PH01001888G0170, PH01000633G0760,
PH01000057G0190, PH01005485G0110, PH01000120G0740, PH01005545G0080, PH01005115G0030, PH01002919G0090, PH01000247G0680, PH01003108G0240, PH01002729G0130, PH01000018G2350, PH01000280G0420, PH01000883G0370, PH01001599G0380, PH01000025G2260, PH01000117G0840, PH01003138G0120, PH01000071G1920, PH01002743G0130, PH01003591G0150, PH01002183G0030, PH01000888G0290, PH01003064G0180, PH01000545G0990, PH01007697G0010, PH01000975G0340,
PH01000040G1230, PH01000043G2150, PH01001533G0340, PH01000401G0210, PH01000194G0570, PH01001457G0010, PH01001110G0420, PH01001982G0390, PH01000423G0710, PH01000846G0730, PH01001087G0530, PH01003100G0030, PH01000512G0150, PH01006625G0010, PH01000047G1100, PH01000036G0860, PH01007067G0010, PH01000767G0620, PH01000019G1000, PH01001180G0250, PH01000005G0680, PH01005266G0050, PH01000374G0100, PH01000930G0570, PH01005780G0020,
PH01000464G0670, PH01000066G0230, PH01002279G0120, PH01000021G0050, PH01003390G0120, PH01003394G0080, PH01000980G0210, PH01000642G0760, PH01001117G0460, PH01000395G0480, PH01000345G0750, PH01005962G0030, PH01000225G1470, PH01001030G0640, PH01001115G0480, PH01000101G0290, PH01000549G0870, PH01002854G0220, PH01000675G0560, PH01000222G0400, PH01000622G0510, PH01000057G1990, PH01040648G0010, PH01001675G0110, PH01004915G0040,
PH01000391G0850, PH01001005G0060, PH01098731G0010, PH01001562G0010, PH01000637G0390, PH01000565G0550, PH01003034G0250, PH01003330G0100, PH01000859G0540, PH01014988G0010, PH01000057G0840, PH01000438G0060, PH01001067G0200, PH01000255G0410, PH01000436G0760, PH01000434G0540, PH01001030G0620, PH01000001G0900, PH01000012G0190, PH01005520G0070, PH01001961G0020, PH01000090G0190, PH01001514G0220, PH01003711G0200, PH01001438G0190,
PH01000811G0370, PH01000002G3050, PH01004313G0100, PH01000105G1640, PH01000117G0850, PH01000080G0040, PH01000525G0610, PH01005962G0040, PH01001523G0070, PH01000284G0460, PH01000170G0640, PH01002422G0220, PH01000978G0310, PH01001728G0020, PH01000972G0160, PH01000028G2550, PH01000437G0840, PH01004294G0160, PH01001798G0080, PH01000604G0180, PH01004295G0010, PH01000379G0350, PH01000031G1980, PH01000565G0560, PH01001477G0200,
PH01000551G0090, PH01001373G0170, PH01000580G0660, PH01000437G0850, PH01001263G0390, PH01001737G0160, PH01004296G0040, PH01003798G0030, PH01000819G0640, PH01000132G0030, PH01001405G0090, PH01000371G0630, PH01001330G0300, PH01000501G0660, PH01000158G0940, PH01000002G3060, PH01000013G1110, PH01004135G0080, PH01000963G0310, PH01000161G1110, PH01001982G0470, PH01000011G1610, PH01000322G0510, PH01000086G0020, PH01001671G0060,
PH01003652G0040, PH01000825G0440, PH01000300G0400, PH01000448G0690, PH01000566G0290, PH01000869G0080, PH01001899G0080, PH01003000G0130, PH01000078G1270, PH01003138G0110, PH01002687G0240, PH01000188G0400, PH01001146G0230, PH01001274G0060, PH01000500G0410, PH01000104G0200, PH01001374G0460, PH01000908G0230, PH01003617G0110

Regulon: PH01000468G0530 targets
